Organism: Lactuca sativa
Source: MapMan bin assignment (PLAZA 5.0)

Genes assigned to this bin (2):
- Lsat_1_v5_gn_9_63521
- Lsat_1_v5_gn_2_117921

MapMan bin: Carbohydrate metabolism > nucleotide sugar biosynthesis > GDP-D-mannose biosynthesis > GDP-D-mannose pyrophosphorylase (VTC1)
Identifier: 3.13.1.1
Parent bin: Carbohydrate metabolism > nucleotide sugar biosynthesis > GDP-D-mannose biosynthesis
